Organism: Petunia axillaris
Source: MapMan bin assignment (PLAZA 5.0)

Transcription factor (2):
Peaxi162Scf00207g00131, Peaxi162Scf00314g00529

Transcription factor (6):
Peaxi162Scf00648g00119, Peaxi162Scf00648g00024, Peaxi162Scf00648g10013, Peaxi162Scf00648g00222, Peaxi162Scf00648g10016, Peaxi162Scf00119g00067

MapMan bin: External stimuli response > temperature > cold response > ICE-CBF cold acclimation transcriptional cascade
Identifier: 26.4.3.4
Parent bin: External stimuli response > temperature > cold response
Child terms with annotated genes: External stimuli response > temperature > cold response > ICE-CBF cold acclimation transcriptional cascade > transcription factor (ICE1/2) (2); External stimuli response > temperature > cold response > ICE-CBF cold acclimation transcriptional cascade > transcription factor (CBF/DREB1) (6)
